Amino acid metabolism > biosynthesis > aspartate family > aspartate-derived amino acids > isoleucine
Lactuca sativa, MapMan bin assignment (PLAZA 5.0)

Identifier: 4.1.2.2.8
Parent bin: Amino acid metabolism > biosynthesis > aspartate family > aspartate-derived amino acids
Child terms with annotated genes: Amino acid metabolism > biosynthesis > aspartate family > aspartate-derived amino acids > isoleucine > threonine reactive imine intermediate deaminase (RidA) (2); Amino acid metabolism > biosynthesis > aspartate family > aspartate-derived amino acids > isoleucine > methionine gamma-lyase (3); Amino acid metabolism > biosynthesis > aspartate family > aspartate-derived amino acids > isoleucine > acetolactate synthase complex (4); Amino acid metabolism > biosynthesis > aspartate family > aspartate-derived amino acids > isoleucine > ketol-acid reductoisomerase (1); Amino acid metabolism > biosynthesis > aspartate family > aspartate-derived amino acids > isoleucine > dihydroxy-acid dehydratase (1); Amino acid metabolism > biosynthesis > aspartate family > aspartate-derived amino acids > isoleucine > valine/leucine/isoleucine aminotransferase (3)

Amino acid metabolism > biosynthesis > aspartate family > aspartate-derived amino acids > isoleucine > threonine reactive imine intermediate deaminase (RidA) (2):
- Lsat_1_v5_gn_5_3940
- Lsat_1_v5_gn_9_93900

Amino acid metabolism > biosynthesis > aspartate family > aspartate-derived amino acids > isoleucine > methionine gamma-lyase (3):
Lsat_1_v5_gn_3_14320, Lsat_1_v5_gn_3_14340, Lsat_1_v5_gn_3_14400

Amino acid metabolism > biosynthesis > aspartate family > aspartate-derived amino acids > isoleucine > acetolactate synthase complex (4):
- Lsat_1_v5_gn_8_39781
- Lsat_1_v5_gn_2_108501
- Lsat_1_v5_gn_8_23160
- Lsat_1_v5_gn_4_80820

Amino acid metabolism > biosynthesis > aspartate family > aspartate-derived amino acids > isoleucine > ketol-acid reductoisomerase (1):
- Lsat_1_v5_gn_3_35820

Amino acid metabolism > biosynthesis > aspartate family > aspartate-derived amino acids > isoleucine > dihydroxy-acid dehydratase (1):
Lsat_1_v5_gn_6_63381

Amino acid metabolism > biosynthesis > aspartate family > aspartate-derived amino acids > isoleucine > valine/leucine/isoleucine aminotransferase (3):
Lsat_1_v5_gn_5_45560 Lsat_1_v5_gn_1_380 Lsat_1_v5_gn_6_10901
